CTP biosynthesis via de novo pathway in Acetivibrio straminisolvens JCM 21531

Class: Pyrimidine metabolism. Proteins placed by automatic annotation (unreviewed entries).

Sub-pathway: UDP from UMP (UMPK route)
Step 1 of 1: UMP kinase (EC 2.7.4.22). Genes: pyrH (JCM21531_862, W4V209)
  UMP + ATP = UDP + ADP [RHEA:24400]

Sub-pathway: CTP from UDP
Step 2 of 2: CTP synthase (glutamine hydrolyzing) (EC 6.3.4.2). Genes: pyrG (JCM21531_2179, W4V7C5)
  UTP + L-glutamine + ATP + H2O = CTP + L-glutamate + ADP + phosphate + 2 H(+) [RHEA:26426]
  UTP + NH4(+) + ATP = CTP + ADP + phosphate + 2 H(+) [RHEA:16597]
  L-glutamine + H2O = L-glutamate + NH4(+) [RHEA:15889]
